Peptidyl-diphthamide biosynthesis in Plasmodium yoelii yoelii

Class: Protein modification. Proteins placed by automatic annotation (unreviewed entries).

Member: 2-(3-amino-3-carboxypropyl)histidine synthase (EC 2.5.1.108). Genes: PY01400 (Q7RPQ6)
  L-histidyl-[translation elongation factor 2] + S-adenosyl-L-methionine = 2-[(3S)-amino-3-carboxypropyl]-L-histidyl-[translation elongation factor 2] + S-methyl-5'-thioadenosine + H(+) [RHEA:36783]
Member: diphthine methyl ester synthase (EC 2.1.1.314). Genes: PY01561 (Q7RP98)
  2-[(3S)-amino-3-carboxypropyl]-L-histidyl-[translation elongation factor 2] + 4 S-adenosyl-L-methionine = diphthine methyl ester-[translation elongation factor 2] + 4 S-adenosyl-L-homocysteine + 3 H(+) [RHEA:42652]
Other members. Genes: PY06443 (Q7RAQ6)
